IMP biosynthesis via de novo pathway in Idiomarina loihiensis L2TR

Class: Purine metabolism. Proteins placed by automatic annotation (unreviewed entries).

Sub-pathway: 5-amino-1-(5-phospho-D-ribosyl)imidazole-4-carboxylate from 5-amino-1-(5-phospho-D-ribosyl)imidazole (N5-CAIR route)
Step 1 of 2: 5-(carboxyamino)imidazole ribonucleotide synthase (EC 6.3.4.18). Genes: purK (IL0036, Q5QZV5)
  5-amino-1-(5-phospho-beta-D-ribosyl)imidazole + hydrogencarbonate + ATP = 5-carboxyamino-1-(5-phospho-D-ribosyl)imidazole + ADP + phosphate + 2 H(+) [RHEA:19317]
Step 2 of 2: 5-(carboxyamino)imidazole ribonucleotide mutase (EC 5.4.99.18). Genes: purE (IL0035, Q5QZV6)
  5-carboxyamino-1-(5-phospho-D-ribosyl)imidazole + H(+) = 5-amino-1-(5-phospho-D-ribosyl)imidazole-4-carboxylate [RHEA:13193]

Sub-pathway: 5-amino-1-(5-phospho-D-ribosyl)imidazole-4-carboxamide from 5-amino-1-(5-phospho-D-ribosyl)imidazole-4-carboxylate
Step 2 of 2: adenylosuccinate lyase (EC 4.3.2.2). Genes: purB (IL1312, Q5QZ11)
  N(6)-(1,2-dicarboxyethyl)-AMP = fumarate + AMP [RHEA:16853]
  (2S)-2-[5-amino-1-(5-phospho-beta-D-ribosyl)imidazole-4-carboxamido]succinate = 5-amino-1-(5-phospho-beta-D-ribosyl)imidazole-4-carboxamide + fumarate [RHEA:23920]

Sub-pathway: IMP from 5-formamido-1-(5-phospho-D-ribosyl)imidazole-4-carboxamide
Step 1 of 1: IMP cyclohydrolase (EC 3.5.4.10); phosphoribosylaminoimidazolecarboxamide formyltransferase (EC 2.1.2.3). Genes: purH (IL2290, Q5QVU9)
  IMP + H2O = 5-formamido-1-(5-phospho-D-ribosyl)imidazole-4-carboxamide [RHEA:18445]
  (6R)-10-formyltetrahydrofolate + 5-amino-1-(5-phospho-beta-D-ribosyl)imidazole-4-carboxamide = 5-formamido-1-(5-phospho-D-ribosyl)imidazole-4-carboxamide + (6S)-5,6,7,8-tetrahydrofolate [RHEA:22192]

Sub-pathway: N(1)-(5-phospho-D-ribosyl)glycinamide from 5-phospho-alpha-D-ribose 1-diphosphate
Step 1 of 2: amidophosphoribosyltransferase (EC 2.4.2.14). Genes: purF (IL1012, Q5QWI0)
  5-phospho-beta-D-ribosylamine + L-glutamate + diphosphate = 5-phospho-alpha-D-ribose 1-diphosphate + L-glutamine + H2O [RHEA:14905]
Step 2 of 2: phosphoribosylamine--glycine ligase (EC 6.3.4.13). Genes: purD (IL2292, Q5QVU7)
  5-phospho-beta-D-ribosylamine + glycine + ATP = N(1)-(5-phospho-beta-D-ribosyl)glycinamide + ADP + phosphate + H(+) [RHEA:17453]

Sub-pathway: N(2)-formyl-N(1)-(5-phospho-D-ribosyl)glycinamide from N(1)-(5-phospho-D-ribosyl)glycinamide (10-formyl THF route)
Step 1 of 1: phosphoribosylglycinamide formyltransferase 1 (EC 2.1.2.2). Genes: purN (IL1662, Q5QUP8)
  N(1)-(5-phospho-beta-D-ribosyl)glycinamide + (6R)-10-formyltetrahydrofolate = N(2)-formyl-N(1)-(5-phospho-beta-D-ribosyl)glycinamide + (6S)-5,6,7,8-tetrahydrofolate + H(+) [RHEA:15053]
